One subsystem of Path2Models BMID000000141976, a genome-scale metabolic model of Streptomyces flavogriseus (strain ATCC 33331 / DSM 40990 / IAF-45CD): 8 reactions and 13 genes.
The model assigns no subsystems; reactions are grouped by the KEGG pathway of their KEGG reaction, so a group may be only a fragment of its pathway. Arrows are two-way because the pipeline did not curate directions.

- D-xylulose 5-phosphate(2-) <-> D-ribulose 5-phosphate(2-) in the intracellular. D-Ribulose-5-phosphate 3-epimerase (EC 5.1.3.1), encoded by Sfla_5397 or MetaCyc_GI5Y_5482_MONOMER.
- H(+) + D-xylulose 5-phosphate(2-) + ADP <-> ATP + D-Xylulose in the intracellular. ATP:D-xylulose 5-phosphotransferase (EC 2.7.1.17), encoded by Sfla_0745 or Sfla_4387.
- D-xylose <-> D-Xylulose in the intracellular. D-xylose aldose-ketose-isomerase (EC 5.3.1.5), encoded by Sfla_0744 or Sfla_1244.
- H(+) + diphosphate(3-) + UDP-D-glucose(2-) <-> H(+) + UTP (3-) + alpha-D-glucose 1-phosphate(2-) in the intracellular. UTP:alpha-D-glucose-1-phosphate uridylyltransferase (EC 2.7.7.9), encoded by Sfla_3703 or MetaCyc_GI5Y_3753_MONOMER.
- H2O + UDP-D-glucose(2-) + 2 NAD(+) <-> 3 H(+) + 2 NADH(2-) + UDP-alpha-D-glucuronate(3-) in the intracellular. UDP-glucose:NAD+ 6-oxidoreductase (EC 1.1.1.22), encoded by Sfla_3850.
- H2O + a pectin <-> methanol + Pectate in the intracellular. Pectin pectylhydrolase (EC 3.1.1.11), encoded by Sfla_0773 or Sfla_4932.
- 4-(4-deoxy-alpha-D-gluc-4-enuronosyl)-D-galacturonate + Pectate <-> Pectate in the intracellular. (1->4)-alpha-D-galacturonan reducing-end-disaccharide-lyase (EC 4.2.2.2, 4.2.2.9), encoded by Sfla_4931.
- ATP + L-Xylulose <-> ADP + L-Xylulose 1-phosphate in the intracellular. ATP:L-xylulose 1-phosphotransferase (EC 2.7.1.5), encoded by Sfla_0226.

Genes: Sfla_5397, MetaCyc_GI5Y_5482_MONOMER, Sfla_0745, Sfla_4387, Sfla_0744, Sfla_1244, Sfla_3703, MetaCyc_GI5Y_3753_MONOMER, Sfla_3850, Sfla_0773, Sfla_4932, Sfla_4931, Sfla_0226

Subsystem: Pentose and glucuronate interconversions